RNA biosynthesis > DNA-dependent RNA polymerase (Pol) complexes > Pol I-V shared regulatory components > subunit 8
Petunia axillaris, MapMan bin assignment (PLAZA 5.0)

Identifier: 15.1.6.6
Parent bin: RNA biosynthesis > DNA-dependent RNA polymerase (Pol) complexes > Pol I-V shared regulatory components

Genes assigned to this bin (3):
- Peaxi162Scf00001g00572
- Peaxi162Scf00592g00447
- Peaxi162Scf00045g00544
